A KEGG organism pathway
Organism: Roseovarius faecimaris (Prokaryotes > Bacteria > Alphaproteobacteria > Roseovarius)
Genes are placed on KEGG's reference pathway by orthology. The organism may not use every step.

## Reaction sequence 1
Step 1: Uracil <=> 5,6-Dihydrouracil. 5,6-Dihydrouracil + NAD+ <=> Uracil + NADH + H+ (R00977, EC 1.3.1.1). Catalysed by dihydropyrimidine dehydrogenase (NAD+) subunit PreT: EI983_14690; dihydropyrimidine dehydrogenase (NAD+) subunit PreA: preA (EI983_14705).
Step 2: 5,6-Dihydrouracil <=> 3-Ureidopropionate. 5,6-Dihydrouracil + H2O <=> 3-Ureidopropionate (R02269, EC 3.5.2.2). Catalysed by dihydropyrimidinase: hydA (EI983_14740).
Step 3: 3-Ureidopropionate => beta-Alanine. 3-Ureidopropionate + H2O <=> beta-Alanine + CO2 + Ammonia (R00905, EC 3.5.1.6). Catalysed by beta-ureidopropionase / N-carbamoyl-L-amino-acid hydrolase: EI983_14730.
Step 4: New starting compound: Thymine <=> (R)-5,6-Dihydrothymine. (R)-5,6-Dihydrothymine + NAD+ <=> Thymine + NADH + H+ (R11026, EC 1.3.1.1). Catalysed by dihydropyrimidine dehydrogenase (NAD+) subunit PreT: EI983_14690; dihydropyrimidine dehydrogenase (NAD+) subunit PreA: preA.
Step 5: (R)-5,6-Dihydrothymine <=> (R)-3-Ureidoisobutyrate. (R)-5,6-Dihydrothymine + H2O <=> (R)-3-Ureidoisobutyrate (R03055, EC 3.5.2.2). Catalysed by dihydropyrimidinase: hydA.
Step 6: (R)-3-Ureidoisobutyrate => (R)-3-Amino-2-methylpropanoate. (R)-3-Ureidoisobutyrate + H2O <=> (R)-3-Amino-2-methylpropanoate + CO2 + Ammonia (R04666, EC 3.5.1.6). Catalysed by beta-ureidopropionase / N-carbamoyl-L-amino-acid hydrolase: EI983_14730.

## Reaction sequence 2
Step 1: UMP <=> UDP. ATP + UMP <=> ADP + UDP (R00158, EC 2.7.4.22). Catalysed by uridylate kinase: EI983_09960.
Step 2: UDP <=> UTP. ATP + UDP <=> ADP + UTP (R00156, EC 2.7.4.6). Catalysed by nucleoside-diphosphate kinase: EI983_08160.
Step 3: UTP => CTP. ATP + UTP + Ammonia <=> ADP + Orthophosphate + CTP (R00571, EC 6.3.4.2). Catalysed by CTP synthase: EI983_06065. Alternatively: ATP + UTP + L-Glutamine + H2O <=> ADP + Orthophosphate + CTP + L-Glutamate (R00573, EC 6.3.4.2). Catalysed by CTP synthase: EI983_06065.
Step 4: CTP <=> CDP. ATP + CDP <=> ADP + CTP (R00570, EC 2.7.4.6). Catalysed by nucleoside-diphosphate kinase: EI983_08160.

## Reaction sequence 3
Step 1: L-Glutamine => Carbamoyl phosphate. 2 ATP + L-Glutamine + HCO3- + H2O <=> 2 ADP + Orthophosphate + L-Glutamate + Carbamoyl phosphate (R00575, EC 6.3.5.5). Catalysed by carbamoyl-phosphate synthase large subunit: EI983_05010; carbamoyl-phosphate synthase small subunit: EI983_05260.
Step 2: Carbamoyl phosphate => N-Carbamoyl-L-aspartate. Carbamoyl phosphate + L-Aspartate <=> Orthophosphate + N-Carbamoyl-L-aspartate (R01397, EC 2.1.3.2). Catalysed by aspartate carbamoyltransferase catalytic subunit: EI983_02330.
Step 3: N-Carbamoyl-L-aspartate <=> (S)-Dihydroorotate. (S)-Dihydroorotate + H2O <=> N-Carbamoyl-L-aspartate (R01993, EC 3.5.2.3). Catalysed by dihydroorotase: EI983_07120, EI983_02345.
Step 4: (S)-Dihydroorotate <=> Orotate. (S)-Dihydroorotate + Quinone <=> Orotate + Hydroquinone (R01868, EC 1.3.5.2). Catalysed by dihydroorotate dehydrogenase: EI983_06345.
Step 5: Orotate + 5-Phospho-alpha-D-ribose 1-diphosphate <=> Orotidine 5'-phosphate. Orotidine 5'-phosphate + Diphosphate <=> Orotate + 5-Phospho-alpha-D-ribose 1-diphosphate (R01870, EC 2.4.2.10). Catalysed by orotate phosphoribosyltransferase: EI983_07110.
Step 6: Orotidine 5'-phosphate => UMP. Orotidine 5'-phosphate <=> UMP + CO2 (R00965, EC 4.1.1.23). Catalysed by orotidine-5'-phosphate decarboxylase: EI983_01155.

## Reaction sequence 4
Step 1: UDP => dUDP. dUDP + Thioredoxin disulfide + H2O <=> Thioredoxin + UDP (R02018, EC 1.17.4.1). Catalysed by ribonucleoside-diphosphate reductase alpha chain: EI983_07410, EI983_16125.
Step 2: dUDP <=> dUTP. ATP + dUDP <=> ADP + dUTP (R02331, EC 2.7.4.6). Catalysed by nucleoside-diphosphate kinase: EI983_08160.
Step 3: dUTP => dUMP. dUTP + H2O <=> dUMP + Diphosphate (R02100, EC 3.6.1.23). Catalysed by dUTP diphosphatase: EI983_03235.
Step 4: dUMP => dTMP. dUMP + 5,10-Methylenetetrahydrofolate <=> Dihydrofolate + dTMP (R02101, EC 2.1.1.45). Catalysed by thymidylate synthase: EI983_05910.
Step 5: dTMP => dTDP. ATP + dTMP <=> ADP + dTDP (R02094, EC 2.7.4.9). Catalysed by dTMP kinase: tmk (EI983_11720).
Step 6: dTDP <=> dTTP. ATP + dTDP <=> ADP + dTTP (R02093, EC 2.7.4.6). Catalysed by nucleoside-diphosphate kinase: EI983_08160.

## Reaction sequence 5
Step 1: ADP => dADP. dADP + Thioredoxin disulfide + H2O <=> Thioredoxin + ADP (R02017, EC 1.17.4.1). Catalysed by ribonucleoside-diphosphate reductase alpha chain: EI983_07410, EI983_16125.
Step 2: dADP => dATP. ATP + dADP <=> ADP + dATP (R01137, EC 2.7.4.6). Catalysed by nucleoside-diphosphate kinase: EI983_08160.
Step 3: New starting compound: GDP => dGDP. dGDP + Thioredoxin disulfide + H2O <=> GDP + Thioredoxin (R02019, EC 1.17.4.1). Catalysed by ribonucleoside-diphosphate reductase alpha chain: EI983_07410, EI983_16125.
Step 4: dGDP => dGTP. ATP + dGDP <=> ADP + dGTP (R01857, EC 2.7.4.6). Catalysed by nucleoside-diphosphate kinase: EI983_08160.
Step 5: New starting compound: CDP => dCDP. dCDP + Thioredoxin disulfide + H2O <=> Thioredoxin + CDP (R02024, EC 1.17.4.1). Catalysed by ribonucleoside-diphosphate reductase alpha chain: EI983_07410, EI983_16125.
Step 6: dCDP <=> dCTP. ATP + dCDP <=> ADP + dCTP (R02326, EC 2.7.4.6). Catalysed by nucleoside-diphosphate kinase: EI983_08160.
Step 7: New starting compound: UDP => dUDP. Reaction R02018 (EI983_07410, EI983_16125), as in step 1 of reaction sequence 4.
Step 8: dUDP <=> dUTP. Reaction R02331 (EI983_08160), as in step 2 of reaction sequence 4.

## Further reactions
- Uracil => UMP. UMP + Diphosphate <=> Uracil + 5-Phospho-alpha-D-ribose 1-diphosphate (R00966, EC 2.4.2.9). Catalysed by uracil phosphoribosyltransferase: EI983_13080.
- UMP => Uridine. UMP + H2O <=> Uridine + Orthophosphate (R00963, EC 3.1.3.5). Catalysed by 5'/3'-nucleotidase: surE (EI983_07015); 5'-nucleotidase / UDP-sugar diphosphatase: EI983_06355.
- Uracil <=> Pseudouridine 5'-phosphate. Uracil + D-Ribose 5-phosphate <=> Pseudouridine 5'-phosphate + H2O (R01055, EC 4.2.1.70). Catalysed by pseudouridylate synthase: EI983_09040.
- dUMP => dUDP. ATP + dUMP <=> ADP + dUDP (R02098, EC 2.7.4.9). Catalysed by dTMP kinase: tmk.
- dUMP => Deoxyuridine. dUMP + H2O <=> Deoxyuridine + Orthophosphate (R02102, EC 3.1.3.5, 3.1.3.89). Catalysed by 5'/3'-nucleotidase: surE; 5'-nucleotidase: EI983_18640; 5'-nucleotidase / UDP-sugar diphosphatase: EI983_06355.
- Deoxyuridine => dUMP. ATP + Deoxyuridine <=> ADP + dUMP (R02099, EC 2.7.1.21). Catalysed by thymidine kinase: EI983_03575.
- Deoxyuridine <=> Uracil. Deoxyuridine + Orthophosphate <=> Uracil + 2-Deoxy-D-ribose 1-phosphate (R02484, EC 2.4.2.4). Catalysed by thymidine phosphorylase: EI983_13085.
- dTMP => Thymidine. dTMP + H2O <=> Thymidine + Orthophosphate (R01569, EC 3.1.3.5, 3.1.3.89). Catalysed by 5'/3'-nucleotidase: surE; 5'-nucleotidase: EI983_18640; 5'-nucleotidase / UDP-sugar diphosphatase: EI983_06355.
- Thymidine => dTMP. ATP + Thymidine <=> ADP + dTMP (R01567, EC 2.7.1.21). Catalysed by thymidine kinase: EI983_03575.
- Thymidine <=> Thymine + 2-Deoxy-D-ribose 1-phosphate. Thymidine + Orthophosphate <=> Thymine + 2-Deoxy-D-ribose 1-phosphate (R01570, EC 2.4.2.4). Catalysed by thymidine phosphorylase: EI983_13085.
- dTTP => dTMP. dTTP + H2O <=> dTMP + Diphosphate (R11323, EC 3.6.1.9, 3.6.1.-). Catalysed by nucleoside triphosphate diphosphatase: EI983_08050; nucleoside triphosphate pyrophosphatase: maf (EI983_18520), maf (EI983_02380).
- UTP => UMP. UTP + H2O <=> UMP + Diphosphate (R00662, EC 3.6.1.9, 3.6.1.-). Catalysed by nucleoside triphosphate diphosphatase: EI983_08050; nucleoside triphosphate pyrophosphatase: maf.
- CTP => CMP. CTP + H2O <=> CMP + Diphosphate (R00515, EC 3.6.1.9, 3.6.1.-). Catalysed by nucleoside triphosphate diphosphatase: EI983_08050; nucleoside triphosphate pyrophosphatase: maf.
- Cytosine => Uracil. Cytosine + H2O <=> Uracil + Ammonia (R00974, EC 3.5.4.1). Catalysed by cytosine/creatinine deaminase: EI983_14265.
- CMP => Cytidine. CMP + H2O <=> Cytidine + Orthophosphate (R00511, EC 3.1.3.5). Catalysed by 5'/3'-nucleotidase: surE; 5'-nucleotidase / UDP-sugar diphosphatase: EI983_06355.
- CMP <=> CDP. ATP + CMP <=> ADP + CDP (R00512, EC 2.7.4.25). Catalysed by CMP/dCMP kinase: EI983_03725.
- dCMP => Deoxycytidine. dCMP + H2O <=> Deoxycytidine + Orthophosphate (R01664, EC 3.1.3.5, 3.1.3.89). Catalysed by 5'/3'-nucleotidase: surE; 5'-nucleotidase: EI983_18640; 5'-nucleotidase / UDP-sugar diphosphatase: EI983_06355.
- dCMP <=> dCDP. ATP + dCMP <=> ADP + dCDP (R01665, EC 2.7.4.25). Catalysed by CMP/dCMP kinase: EI983_03725.
- 2'-Deoxy-5-hydroxymethylcytidine-5'-diphosphate => 2'-Deoxy-5-hydroxymethylcytidine-5'-triphosphate. 2'-Deoxy-5-hydroxymethylcytidine-5'-diphosphate + ATP <=> 2'-Deoxy-5-hydroxymethylcytidine-5'-triphosphate + ADP (R00139, EC 2.7.4.6). Catalysed by nucleoside-diphosphate kinase: EI983_08160.
- Deoxycytidine => Deoxyuridine. Deoxycytidine + H2O <=> Deoxyuridine + Ammonia (R02485, EC 3.5.4.5). Catalysed by cytidine deaminase: EI983_13090.
- dCTP => dUTP. dCTP + H2O <=> dUTP + Ammonia (R02325, EC 3.5.4.13). Catalysed by dCTP deaminase: EI983_10210.
- Cytidine => Uridine. Cytidine + H2O <=> Uridine + Ammonia (R01878, EC 3.5.4.5). Catalysed by cytidine deaminase: EI983_13090.
- 5-Methylcytosine => Thymine. 5-Methylcytosine + H2O <=> Thymine + Ammonia (R01411, EC 3.5.4.1). Catalysed by cytosine/creatinine deaminase: EI983_14265.
- 2',3'-Cyclic UMP => 3'-UMP. 2',3'-Cyclic UMP + H2O <=> 3'-UMP (R03538, EC 3.1.4.16). Catalysed by 2',3'-cyclic-nucleotide 2'-phosphodiesterase / 3'-nucleotidase: EI983_14935; 2',3'-cyclic-nucleotide 2'-phosphodiesterase: EI983_06150.
- 3'-UMP => Uridine. 3'-UMP + H2O <=> Uridine + Orthophosphate (R01877, EC 3.1.3.6). Catalysed by 2',3'-cyclic-nucleotide 2'-phosphodiesterase / 3'-nucleotidase: EI983_14935; 5'/3'-nucleotidase: surE.
- 2',3'-Cyclic CMP => 3'-CMP. 2',3'-Cyclic CMP + H2O <=> 3'-CMP (R03929, EC 3.1.4.16). Catalysed by 2',3'-cyclic-nucleotide 2'-phosphodiesterase / 3'-nucleotidase: EI983_14935; 2',3'-cyclic-nucleotide 2'-phosphodiesterase: EI983_06150.
- 3'-CMP => Cytidine. 3'-CMP + H2O <=> Cytidine + Orthophosphate (R02370, EC 3.1.3.6). Catalysed by 2',3'-cyclic-nucleotide 2'-phosphodiesterase / 3'-nucleotidase: EI983_14935; 5'/3'-nucleotidase: surE.

The pathway described above: Pyrimidine metabolism - Roseovarius faecimaris
KEGG pathway rom00240
Class: Metabolism > Nucleotide metabolism

## Modules complete in this genome
- Pyrimidine degradation, uracil => beta-alanine, thymine => 3-aminoisobutanoate (M00046)
- Pyrimidine ribonucleotide biosynthesis, UMP => UDP/UTP,CDP/CTP (M00052)
